L-kynurenine degradation in Advenella kashmirensis WT001

Class: Amino-acid degradation. Proteins placed by automatic annotation (unreviewed entries).

Sub-pathway: L-alanine and anthranilate from L-kynurenine
Step 1 of 1: kynureninase (EC 3.7.1.3). Genes: kynU (TKWG_10175, I3UBC5)
  3-hydroxy-L-kynurenine + H2O = 3-hydroxyanthranilate + L-alanine + H(+) [RHEA:25143]
  L-kynurenine + H2O = anthranilate + L-alanine + H(+) [RHEA:16813]
